Isopentenyl diphosphate biosynthesis via mevalonate pathway in Legionella oakridgensis ATCC 33761 = DSM 21215

Class: Isoprenoid biosynthesis. Proteins placed by automatic annotation (unreviewed entries).

Other members. Genes: Loa_02646 (W0BE84)
